Phytohormone action > jasmonic acid > transport > jasmonic acid transporter (JAT)
Oryza sativa Japonica Group, MapMan bin assignment (MapMan store resource 541)

Identifier: 11.7.4.1
Parent bin: Phytohormone action > jasmonic acid > transport

Genes assigned to this bin (5):
LOC4337643 LOC4332449 LOC4337645 LOC107276687 LOC4327460
